Organism: Salipiger thiooxidans. Proteins placed by automatic annotation (unreviewed entries).

Sub-pathway: heme A from heme O
Step 1 of 1: heme a synthase (EC 1.17.99.9). Genes: ctaA (SAMN04488105_11034, A0A1G7H416)
  Fe(II)-heme o + 2 A + H2O = Fe(II)-heme a + 2 AH2 [RHEA:63388]

Pathway: heme A biosynthesis (porphyrin-containing compound metabolism) in Salipiger thiooxidans.
